Organism: Hydrogenovibrio thermophilus. Proteins placed by automatic annotation (unreviewed entries).

Sub-pathway: N(2)-acetyl-L-ornithine from L-glutamate
Step 1 of 4: amino-acid N-acetyltransferase (EC 2.3.1.1). Genes: argA (EPV75_03640, A0A410H1N5)
  L-glutamate + acetyl-CoA = N-acetyl-L-glutamate + CoA + H(+) [RHEA:24292]
Step 1 of 4: amino-acid N-acetyltransferase (EC 2.3.1.1); glutamate N-acetyltransferase (EC 2.3.1.35). Genes: argJ (EPV75_03600, A0A410H1L7)
  L-glutamate + acetyl-CoA = N-acetyl-L-glutamate + CoA + H(+) [RHEA:24292]
  N(2)-acetyl-L-ornithine + L-glutamate = N-acetyl-L-glutamate + L-ornithine [RHEA:15349]
Step 2 of 4: acetylglutamate kinase (EC 2.7.2.8). Genes: argB (EPV75_10480, A0A410H549)
  N-acetyl-L-glutamate + ATP = N-acetyl-L-glutamyl 5-phosphate + ADP [RHEA:14629]
Step 3 of 4: N-acetyl-gamma-glutamyl-phosphate reductase (EC 1.2.1.38). Genes: argC (EPV75_02230, A0A451G500)
  N-acetyl-L-glutamate 5-semialdehyde + phosphate + NADP(+) = N-acetyl-L-glutamyl 5-phosphate + NADPH + H(+) [RHEA:21588]
Step 4 of 4: acetylornithine transaminase (EC 2.6.1.11). Genes: argD (EPV75_03285, A0A410H1J0)
  N(2)-acetyl-L-ornithine + 2-oxoglutarate = N-acetyl-L-glutamate 5-semialdehyde + L-glutamate [RHEA:18049]

Sub-pathway: carbamoyl phosphate from bicarbonate
Step 1 of 1: carbamoyl-phosphate synthase (glutamine-hydrolyzing) (EC 6.3.5.5). Genes: carA (EPV75_04935, A0A410H2C4)
  hydrogencarbonate + L-glutamine + 2 ATP + H2O = carbamoyl phosphate + L-glutamate + 2 ADP + phosphate + 2 H(+) [RHEA:18633]
  L-glutamine + H2O = L-glutamate + NH4(+) [RHEA:15889]
Step 1 of 1: carbamoyl-phosphate synthase (glutamine-hydrolyzing) (EC 6.3.5.5); carbamoyl-phosphate synthase (ammonia) (EC 6.3.4.16). Genes: carB (EPV75_04940, A0A410H2B0)
  hydrogencarbonate + L-glutamine + 2 ATP + H2O = carbamoyl phosphate + L-glutamate + 2 ADP + phosphate + 2 H(+) [RHEA:18633]
  hydrogencarbonate + NH4(+) + 2 ATP = carbamoyl phosphate + 2 ADP + phosphate + 2 H(+) [RHEA:18029]

Sub-pathway: L-arginine from L-ornithine and carbamoyl phosphate
Step 2 of 3: argininosuccinate synthase (EC 6.3.4.5). Genes: argG (EPV75_05105, A0A410H2F1)
  L-citrulline + L-aspartate + ATP = 2-(N(omega)-L-arginino)succinate + AMP + diphosphate + H(+) [RHEA:10932]
Step 3 of 3: argininosuccinate lyase (EC 4.3.2.1). Genes: argH (EPV75_00780, A0A451G4B8)
  2-(N(omega)-L-arginino)succinate = fumarate + L-arginine [RHEA:24020]

Pathway: L-arginine biosynthesis (amino-acid biosynthesis) in Hydrogenovibrio thermophilus.
